Organism: Streptococcus cuniculipharyngis. Proteins placed by automatic annotation (unreviewed entries).

Sub-pathway: phosphatidylglycerol from CDP-diacylglycerol
Step 1 of 2: CDP-diacylglycerol--glycerol-3-phosphate 1-phosphatidyltransferase (EC 2.7.8.5). Genes: pgsA (FRX57_05200, A0A5C5SD27)
  a CDP-1,2-diacyl-sn-glycerol + sn-glycerol 3-phosphate = a 1,2-diacyl-sn-glycero-3-phospho-(1'-sn-glycero-3'-phosphate) + CMP + H(+) [RHEA:12593]

Pathway: phosphatidylglycerol biosynthesis (phospholipid metabolism) in Streptococcus cuniculipharyngis.
